Glutathione metabolism in Qipengyuania flava

Class: Sulfur metabolism. Proteins placed by automatic annotation (unreviewed entries).

Member: glutathione gamma-glutamate hydrolase (EC 3.4.19.13); gamma-glutamyltransferase (EC 2.3.2.2). Genes: ggt_2 (EKJ_23200, A0A3T1CKL3)
  glutathione + H2O = L-cysteinylglycine + L-glutamate [RHEA:28807]
  an N-terminal (5-L-glutamyl)-[peptide] + an alpha-amino acid = 5-L-glutamyl amino acid + an N-terminal L-alpha-aminoacyl-[peptide] [RHEA:23904]
  an S-substituted glutathione + H2O = an S-substituted L-cysteinylglycine + L-glutamate [RHEA:59468]
Member: glutathione gamma-glutamate hydrolase (EC 3.4.19.13); gamma-glutamyltransferase (EC 2.3.2.2). Genes: ggt_1 (EKJ_04080, A0A3T1CF08)
  glutathione + H2O = L-cysteinylglycine + L-glutamate [RHEA:28807]
  an S-substituted glutathione + H2O = an S-substituted L-cysteinylglycine + L-glutamate [RHEA:59468]
  an N-terminal (5-L-glutamyl)-[peptide] + an alpha-amino acid = 5-L-glutamyl amino acid + an N-terminal L-alpha-aminoacyl-[peptide] [RHEA:23904]
